Glycogen biosynthesis in Nocardiopsis alborubida

Class: Glycan biosynthesis. Proteins placed by automatic annotation (unreviewed entries).

Member: maltokinase (EC 2.7.1.175). Genes: HGB44_12680 (A0A7X6MFB8)
  D-maltose + ATP = alpha-maltose 1-phosphate + ADP + H(+) [RHEA:31915]
Other members. Genes: glgB (HGB44_12685, A0A7X6MBS2)
